Pathway: Propanoate metabolism - Entomomonas moraniae
KEGG pathway emo00640
Organism: Entomomonas moraniae (Prokaryotes > Bacteria > other Gammaproteobacteria > Entomomonas)
Genes are placed on KEGG's reference pathway by orthology. The organism may not use every step.
Class: Metabolism > Carbohydrate metabolism

Reactions
* 2-Methylcitrate => (Z)-But-2-ene-1,2,3-tricarboxylate. 2-Methylcitrate <=> (Z)-But-2-ene-1,2,3-tricarboxylate + H2O (R04424, EC 4.2.1.79). Catalysed by 2-methylcitrate dehydratase: DM558_11035.
* (Z)-But-2-ene-1,2,3-tricarboxylate <=> (2S,3R)-3-Hydroxybutane-1,2,3-tricarboxylate. (2S,3R)-3-Hydroxybutane-1,2,3-tricarboxylate <=> (Z)-But-2-ene-1,2,3-tricarboxylate + H2O (R04425, EC 4.2.1.99). Catalysed by aconitate hydratase 2 / 2-methylisocitrate dehydratase: acnB (DM558_10370).
* Propanoyl phosphate <=> Propanoyl-CoA. Propanoyl-CoA + Orthophosphate <=> Propanoyl phosphate + CoA (R00921, EC 2.3.1.8). Catalysed by phosphate acetyltransferase: DM558_14870.
* 2-Oxobutanoate <=> Propanoyl-CoA. 2-Oxobutanoate + CoA <=> Propanoyl-CoA + Formate (R06987, EC 2.3.1.54). Catalysed by formate C-acetyltransferase: pflB (DM558_10090).
* Enzyme N6-(dihydrolipoyl)lysine => Enzyme N6-(lipoyl)lysine. Enzyme N6-(dihydrolipoyl)lysine + NAD+ <=> Enzyme N6-(lipoyl)lysine + NADH + H+ (R07618, EC 1.8.1.4). Catalysed by dihydrolipoyl dehydrogenase: lpdA (DM558_08295).
* Propanoate <=> Propanoyl phosphate. ATP + Propanoate <=> ADP + Propanoyl phosphate (R01353, EC 2.7.2.1, 2.7.2.15). Catalysed by acetate kinase: DM558_14875; propionate kinase: DM558_02430.
* Propenoyl-CoA => Propanoyl-CoA. Propanoyl-CoA + NADP+ <=> Propenoyl-CoA + NADPH + H+ (R00919, EC 1.3.1.-). Catalysed by acrylyl-CoA reductase (NADPH): DM558_13050.
* beta-Alanine <=> 3-Oxopropanoate. beta-Alanine + 2-Oxoglutarate <=> 3-Oxopropanoate + L-Glutamate (R00908, EC 2.6.1.19). Catalysed by 4-aminobutyrate aminotransferase / (S)-3-amino-2-methylpropionate transaminase / 5-aminovalerate transaminase: DM558_04145.
* Acetyl-CoA => Malonyl-CoA. ATP + Acetyl-CoA + HCO3- <=> ADP + Orthophosphate + Malonyl-CoA (R00742, EC 6.4.1.2). Catalysed by acetyl-CoA carboxylase, biotin carboxylase subunit: accC (DM558_08740); acetyl-CoA carboxylase carboxyl transferase subunit alpha: DM558_14220; acetyl-CoA carboxylase carboxyl transferase subunit beta: DM558_05750; acetyl-CoA carboxylase biotin carboxyl carrier protein: DM558_08745.
* Succinate <=> Succinyl-CoA. ATP + Succinate + CoA <=> ADP + Orthophosphate + Succinyl-CoA (R00405, EC 6.2.1.5). Catalysed by succinyl-CoA synthetase alpha subunit: DM558_08285; succinyl-CoA synthetase beta subunit: DM558_08290.
* Hydroxyacetone => Propane-1,2-diol. Propane-1,2-diol + NAD+ <=> Hydroxyacetone + NADH + H+ (R10717, EC 1.1.1.6). Catalysed by glycerol dehydrogenase: DM558_01865, DM558_07845.
* (S)-Lactaldehyde <=> Methylglyoxal. (S)-Lactaldehyde + NAD+ <=> Methylglyoxal + NADH + H+ (R10715, EC 1.1.1.6). Catalysed by glycerol dehydrogenase: DM558_01865, DM558_07845.
* Propane-1,2-diol => Propanal. Propane-1,2-diol <=> Propanal + H2O (R02376, EC 4.2.1.28). Catalysed by propanediol dehydratase large subunit: pduC (DM558_02435); propanediol dehydratase medium subunit: pduD (DM558_02440); propanediol dehydratase small subunit: pduE (DM558_02445).
